DNA damage response > nucleotide excision repair (NER) > multi-functional TFIIh complex > core module > subunit SSL1
Oryza sativa ssp. indica, MapMan bin assignment (PLAZA 5.0)

Identifier: 14.6.3.2.2
Parent bin: DNA damage response > nucleotide excision repair (NER) > multi-functional TFIIh complex > core module

Genes assigned to this bin (1):
- OsR498G0408870000.01
